One subsystem of AGORA2 Klebsiella michiganensis M1, a genome-scale metabolic model of Klebsiella michiganensis M1, version 2.01: 35 reactions and 60 genes.
Reactions are grouped by the subsystem they have in other AGORA2 strains.

1. 6-phospho-beta-glucosidase, EC 3.2.1.86
   Water + Salicin 6-phosphate -> 2-(Hydroxymethyl)phenol + D-Glucose 6-phosphate  (cytoplasm)
   Genes: Klebsiella_michiganensis_M1__.RAST.CDS.170 or Klebsiella_michiganensis_M1__.RAST.CDS.5189 or Klebsiella_michiganensis_M1__.RAST.CDS.1612 or Klebsiella_michiganensis_M1__.RAST.CDS.4881 or Klebsiella_michiganensis_M1__.RAST.CDS.2453 or Klebsiella_michiganensis_M1__.RAST.CDS.2828 or Klebsiella_michiganensis_M1__.RAST.CDS.5188 or Klebsiella_michiganensis_M1__.RAST.CDS.4151

2. alpha-D-Glucose 6-phosphate ketol-isomerase, EC 5.3.1.9
   D-Glucose 6-phosphate <-> beta-D-glucose 6-phosphate  (cytoplasm)
   Genes: Klebsiella_michiganensis_M1__.RAST.CDS.1385

3. beta-D-Glucose 6-phosphate ketol-isomerase, EC 5.3.1.9
   beta-D-glucose 6-phosphate <-> D-Fructose 6-phosphate  (cytoplasm)
   Genes: Klebsiella_michiganensis_M1__.RAST.CDS.1385

4. Phosphofructokinase, EC 2.7.1.11
   ATP + D-Fructose 6-phosphate -> ADP + D-Fructose 1,6-bisphosphate + proton  (cytoplasm)
   Genes: Klebsiella_michiganensis_M1__.RAST.CDS.4358 or Klebsiella_michiganensis_M1__.RAST.CDS.1133 or Klebsiella_michiganensis_M1__.RAST.CDS.1190

5. Fructose-Bisphosphate Aldolase, EC 4.1.2.13
   D-Fructose 1,6-bisphosphate <-> Dihydroxyacetone phosphate + Glyceraldehyde 3-phosphate  (cytoplasm)
   Genes: Klebsiella_michiganensis_M1__.RAST.CDS.194 or Klebsiella_michiganensis_M1__.RAST.CDS.4831

6. Triose-Phosphate Isomerase, EC 5.3.1.1
   Dihydroxyacetone phosphate <-> Glyceraldehyde 3-phosphate  (cytoplasm)
   Genes: Klebsiella_michiganensis_M1__.RAST.CDS.1645 or Klebsiella_michiganensis_M1__.RAST.CDS.931 or Klebsiella_michiganensis_M1__.RAST.CDS.3248

7. Glyceraldehyde-3-Phosphate Dehydrogenase, EC 1.2.1.12, 1.2.1.59
   Glyceraldehyde 3-phosphate + Nicotinamide adenine dinucleotide + hydrogenphosphate <-> 3-Phospho-D-glyceroyl phosphate + proton + Nicotinamide adenine dinucleotide - reduced  (cytoplasm)
   Genes: Klebsiella_michiganensis_M1__.RAST.CDS.3309 or Klebsiella_michiganensis_M1__.RAST.CDS.3643 or Klebsiella_michiganensis_M1__.RAST.CDS.3608

8. Acylphosphatase, EC 3.6.1.7
   3-Phospho-D-glyceroyl phosphate + Water -> 3-Phospho-D-glycerate + proton + hydrogenphosphate  (cytoplasm)
   Genes: Klebsiella_michiganensis_M1__.RAST.CDS.3005

9. Phosphoglycerate Kinase, EC 2.7.2.3
   3-Phospho-D-glycerate + ATP <-> 3-Phospho-D-glyceroyl phosphate + ADP  (cytoplasm)
   Genes: Klebsiella_michiganensis_M1__.RAST.CDS.195

10. Phosphoglycerate Mutase, EC 5.4.2.1, 5.4.2.11, 5.4.2.12
   D-Glycerate 2-phosphate <-> 3-Phospho-D-glycerate  (cytoplasm)
   Genes: Klebsiella_michiganensis_M1__.RAST.CDS.1698 or Klebsiella_michiganensis_M1__.RAST.CDS.2744 or Klebsiella_michiganensis_M1__.RAST.CDS.1842 or Klebsiella_michiganensis_M1__.RAST.CDS.3601 or Klebsiella_michiganensis_M1__.RAST.CDS.888

11. Fructose-Bisphosphatase, EC 3.1.3.11
   D-Fructose 1,6-bisphosphate + Water -> D-Fructose 6-phosphate + hydrogenphosphate  (cytoplasm)
   Genes: Klebsiella_michiganensis_M1__.RAST.CDS.927 or Klebsiella_michiganensis_M1__.RAST.CDS.1585

12. Glucose-6-Phosphate Isomerase, EC 5.3.1.9
   D-Glucose 6-phosphate <-> D-Fructose 6-phosphate  (cytoplasm)
   Genes: Klebsiella_michiganensis_M1__.RAST.CDS.1385

13. Phosphoglucomutase, EC 5.4.2.2, 5.4.2.5, 5.4.2.8
   D-Glucose 1-phosphate <-> D-Glucose 6-phosphate  (cytoplasm)
   Genes: Klebsiella_michiganensis_M1__.RAST.CDS.2676

14. Salicin 6 phosphate glucohydrolase, EC 3.2.1.86
   Water + Salicin 6-phosphate -> 2-(Hydroxymethyl)phenol + beta-D-glucose 6-phosphate  (cytoplasm)
   Genes: Klebsiella_michiganensis_M1__.RAST.CDS.5478 or Klebsiella_michiganensis_M1__.RAST.CDS.1612 or Klebsiella_michiganensis_M1__.RAST.CDS.4881 or Klebsiella_michiganensis_M1__.RAST.CDS.170 or Klebsiella_michiganensis_M1__.RAST.CDS.5189 or Klebsiella_michiganensis_M1__.RAST.CDS.5188 or Klebsiella_michiganensis_M1__.RAST.CDS.4151 or Klebsiella_michiganensis_M1__.RAST.CDS.2453 or Klebsiella_michiganensis_M1__.RAST.CDS.2828

15. Arbutin 6-phosphate glucohydrolase, EC 3.2.1.86
   Arbutin 6-phosphate + Water -> D-Glucose 6-phosphate + Hydroquinone  (cytoplasm)
   Genes: Klebsiella_michiganensis_M1__.RAST.CDS.170 or Klebsiella_michiganensis_M1__.RAST.CDS.5189 or Klebsiella_michiganensis_M1__.RAST.CDS.1612 or Klebsiella_michiganensis_M1__.RAST.CDS.4881 or Klebsiella_michiganensis_M1__.RAST.CDS.5188 or Klebsiella_michiganensis_M1__.RAST.CDS.4151 or Klebsiella_michiganensis_M1__.RAST.CDS.2453 or Klebsiella_michiganensis_M1__.RAST.CDS.2828

16. Arbutin 6-phosphate glucohydrolase, EC 3.2.1.86
   Arbutin 6-phosphate + Water -> beta-D-glucose 6-phosphate + Hydroquinone  (cytoplasm)
   Genes: Klebsiella_michiganensis_M1__.RAST.CDS.5478 or Klebsiella_michiganensis_M1__.RAST.CDS.2828 or Klebsiella_michiganensis_M1__.RAST.CDS.2453 or Klebsiella_michiganensis_M1__.RAST.CDS.4151 or Klebsiella_michiganensis_M1__.RAST.CDS.5188 or Klebsiella_michiganensis_M1__.RAST.CDS.5189 or Klebsiella_michiganensis_M1__.RAST.CDS.170 or Klebsiella_michiganensis_M1__.RAST.CDS.4881 or Klebsiella_michiganensis_M1__.RAST.CDS.1612

17. alcohol dehydrogenase (ethanol), EC 1.1.1.1, 1.1.1.71
   Ethanol + Nicotinamide adenine dinucleotide <-> Acetaldehyde + proton + Nicotinamide adenine dinucleotide - reduced  (cytoplasm)
   Genes: Klebsiella_michiganensis_M1__.RAST.CDS.4375 or Klebsiella_michiganensis_M1__.RAST.CDS.1040 or Klebsiella_michiganensis_M1__.RAST.CDS.1589 or Klebsiella_michiganensis_M1__.RAST.CDS.3762 or Klebsiella_michiganensis_M1__.RAST.CDS.965 or Klebsiella_michiganensis_M1__.RAST.CDS.6011 or Klebsiella_michiganensis_M1__.RAST.CDS.140 or Klebsiella_michiganensis_M1__.RAST.CDS.777 or Klebsiella_michiganensis_M1__.RAST.CDS.3761 or Klebsiella_michiganensis_M1__.RAST.CDS.1653

18. Aldehyde Dehydrogenase (Acetaldehyde, NAD), EC 1.2.1.3, 1.2.1.5
   Acetaldehyde + Water + Nicotinamide adenine dinucleotide -> Acetate + 2 proton + Nicotinamide adenine dinucleotide - reduced  (cytoplasm)
   Genes: Klebsiella_michiganensis_M1__.RAST.CDS.5417

19. Acetyl Coenzyme A Synthetase, EC 6.2.1.1
   Acetate + ATP + Coenzyme A -> Acetyl-CoA + AMP + Diphosphate  (cytoplasm)
   Genes: Klebsiella_michiganensis_M1__.RAST.CDS.1447

20. pyruvate dehydrogenase (dihydrolipoamide) reversible, EC 2.3.1.12
   S-Acetyldihydrolipoamide + Coenzyme A <-> Acetyl-CoA + dihydrolipoamide  (cytoplasm)
   Genes: Klebsiella_michiganensis_M1__.RAST.CDS.1985 or Klebsiella_michiganensis_M1__.RAST.CDS.3836

21. pyruvate dehydrogenase (dihydrolipoamide dehydrogenase), EC 1.8.1.4
   dihydrolipoamide + Nicotinamide adenine dinucleotide -> proton + lipoamide + Nicotinamide adenine dinucleotide - reduced  (cytoplasm)
   Genes: Klebsiella_michiganensis_M1__.RAST.CDS.1986 or Klebsiella_michiganensis_M1__.RAST.CDS.3835 or Klebsiella_michiganensis_M1__.RAST.CDS.1986

22. Thiamin diphosphate carboxylase
   Acetaldehyde + Thiamine diphosphate <-> Hydroxy ethyl Thiamin diphosphate  (cytoplasm)
   Genes: Klebsiella_michiganensis_M1__.RAST.CDS.5107

23. 6-phospho-beta-glucosidase, EC 3.2.1.86
   6-Phospho-beta-D-glucosyl-(1,4)-D-glucose + Water -> D-Glucose 6-phosphate + D-glucose  (cytoplasm)
   Genes: Klebsiella_michiganensis_M1__.RAST.CDS.2828 or Klebsiella_michiganensis_M1__.RAST.CDS.2453 or Klebsiella_michiganensis_M1__.RAST.CDS.4151 or Klebsiella_michiganensis_M1__.RAST.CDS.5188 or Klebsiella_michiganensis_M1__.RAST.CDS.5189 or Klebsiella_michiganensis_M1__.RAST.CDS.170 or Klebsiella_michiganensis_M1__.RAST.CDS.4881 or Klebsiella_michiganensis_M1__.RAST.CDS.1612

24. aldose 1-epimerase (glucose), reversible, EC 5.1.3.3
   beta D-glucose <-> D-glucose  (cytoplasm)
   Genes: Klebsiella_michiganensis_M1__.RAST.CDS.2745

25. Hexokinase (D-Glucose:ATP), EC 2.7.1.1, 2.7.1.2
   ATP + D-glucose -> ADP + D-Glucose 6-phosphate + proton  (cytoplasm)
   Genes: Klebsiella_michiganensis_M1__.RAST.CDS.5105 or Klebsiella_michiganensis_M1__.RAST.CDS.1139

26. Enolase, EC 4.2.1.11
   D-Glycerate 2-phosphate <-> Water + Phosphoenolpyruvate  (cytoplasm)
   Genes: Klebsiella_michiganensis_M1__.RAST.CDS.5588

27. Pyruvate Kinase, EC 2.7.1.40
   ADP + proton + Phosphoenolpyruvate -> ATP + Pyruvate  (cytoplasm)
   Genes: Klebsiella_michiganensis_M1__.RAST.CDS.4315 or Klebsiella_michiganensis_M1__.RAST.CDS.4552

28. L-Lactate Dehydrogenase, EC 1.1.1.27
   L-lactate + Nicotinamide adenine dinucleotide <-> proton + Nicotinamide adenine dinucleotide - reduced + Pyruvate  (cytoplasm)
   Genes: Klebsiella_michiganensis_M1__.RAST.CDS.881 or Klebsiella_michiganensis_M1__.RAST.CDS.4001

29. phosphoenolpyruvate synthase, EC 2.7.9.2
   ATP + Water + Pyruvate -> AMP + 2 proton + Phosphoenolpyruvate + hydrogenphosphate  (cytoplasm)
   Genes: Klebsiella_michiganensis_M1__.RAST.CDS.4336

30. fructose-1-phosphate kinase, EC 2.7.1.56
   ATP + D-Fructose 1-phosphate -> ADP + D-Fructose 1,6-bisphosphate + proton  (cytoplasm)
   Genes: Klebsiella_michiganensis_M1__.RAST.CDS.4913 and unknown gene

31. Glucose-1-phosphatase, irreversible
   D-Glucose 1-phosphate + Water -> D-glucose + hydrogenphosphate  (cytoplasm)
   Genes: Klebsiella_michiganensis_M1__.RAST.CDS.3143

32. glucose-1-phosphate adenylyltransferase, EC 2.7.7.27
   ATP + D-Glucose 1-phosphate + proton -> ADP alpha-D-glucoside(2-) + Diphosphate  (cytoplasm)
   Genes: unknown gene and Klebsiella_michiganensis_M1__.RAST.CDS.673

33. ATPD-glucose 6-phosphotransferase, EC 2.7.1.1
   ATP + beta D-glucose -> ADP + beta-D-glucose 6-phosphate + proton  (cytoplasm)
   Genes: Klebsiella_michiganensis_M1__.RAST.CDS.5105 or Klebsiella_michiganensis_M1__.RAST.CDS.1139

34. Phosphofructokinase, EC 2.7.1.11
   ATP + D-Tagatose 6-phosphate -> ADP + proton + D-Tagatose 1,6-biphosphate  (cytoplasm)
   Genes: (Klebsiella_michiganensis_M1__.RAST.CDS.4913 and unknown gene) or Klebsiella_michiganensis_M1__.RAST.CDS.1133 or Klebsiella_michiganensis_M1__.RAST.CDS.1190

35. D-Glyceraldehyde:NAD+ Oxidoreductase Ec:1.2.1.3
   D-Glyceraldehyde + Water + Nicotinamide adenine dinucleotide <-> D-glycerate + 2 proton + Nicotinamide adenine dinucleotide - reduced  (cytoplasm)
   Genes: Klebsiella_michiganensis_M1__.RAST.CDS.5417

Subsystem: Glycolysis/gluconeogenesis